Pathway: Flagellar assembly - Rhodococcus oxybenzonivorans
KEGG pathway roz02040
Organism: Rhodococcus oxybenzonivorans (Prokaryotes > Bacteria > Actinomycetota > Rhodococcus)
The steps and any description are KEGG's general ones. This genome's genes are matched to them by orthology.
Only part of this genome's gene assignments is listed here.
Class: Cellular Processes > Cell motility

Genes
* CBI38_08575: L-cystine-binding protein TcyA [K02424]
